Tetrahydrofolate interconversion in Pseudarcicella hirudinis

Class: One-carbon metabolism. Proteins placed by automatic annotation (unreviewed entries).

Member: glycine hydroxymethyltransferase (EC 2.1.2.1). Genes: glyA (SAMN04515674_103301, A0A1I5QPF2)
  (6R)-5,10-methylene-5,6,7,8-tetrahydrofolate + glycine + H2O = (6S)-5,6,7,8-tetrahydrofolate + L-serine [RHEA:15481]
Member: methylenetetrahydrofolate reductase (NADH) (EC 1.5.1.54); methylenetetrahydrofolate reductase [NAD(P)H] (EC 1.5.1.20). Genes: SAMN04515674_102452 (A0A1I5PH19)
  (6S)-5-methyl-5,6,7,8-tetrahydrofolate + NAD(+) = (6R)-5,10-methylene-5,6,7,8-tetrahydrofolate + NADH + H(+) [RHEA:19821]
Member: methylenetetrahydrofolate dehydrogenase (NADP(+)) (EC 1.5.1.5); methenyltetrahydrofolate cyclohydrolase (EC 3.5.4.9). Genes: folD (SAMN04515674_10858, A0A1I5UU47)
  (6R)-5,10-methylene-5,6,7,8-tetrahydrofolate + NADP(+) = (6R)-5,10-methenyltetrahydrofolate + NADPH [RHEA:22812]
  (6R)-5,10-methenyltetrahydrofolate + H2O = (6R)-10-formyltetrahydrofolate + H(+) [RHEA:23700]
